# Redox homeostasis > glutathione-based redox regulation > glutathione degradation > gamma-glutamyl cyclotransferase

Organism: Magnolia biondii
Source: MapMan bin assignment (PLAZA 5.0)

Genes assigned to this bin (2):
- MBI06_g20716_MAGBIO
- MBI16_g37218_MAGBIO

Identifier: 10.3.2.1
Parent bin: Redox homeostasis > glutathione-based redox regulation > glutathione degradation
